Enzyme classification > EC_1 oxidoreductases > EC_1.6 oxidoreductase acting on NADH or NADPH
Davidia involucrata, MapMan bin assignment (PLAZA 5.0)

Identifier: 50.1.6
Parent bin: Enzyme classification > EC_1 oxidoreductases

Genes assigned to this bin (1):
- Dinv36545
